Chloroalkane and chloroalkene degradation - Streptococcus salivarius CCHSS3
KEGG pathway ssr00625
Organism: Streptococcus salivarius CCHSS3 (Prokaryotes > Bacteria > Bacilli > Streptococcus)
Derived from the reference map by orthology, which does not show that the pathway is active here.
Class: Metabolism > Xenobiotics biodegradation and metabolism

Reactions
* trans-3-Chloro-2-propene-1-ol => trans-3-Chloroallyl aldehyde. trans-3-Chloro-2-propene-1-ol + NAD+ <=> trans-3-Chloroallyl aldehyde + NADH + H+ (R05233, EC 1.1.1.1). Catalysed by acetaldehyde dehydrogenase / alcohol dehydrogenase: adH2 (SALIVB_2019).
* cis-3-Chloro-2-propene-1-ol => cis-3-Chloroallyl aldehyde. cis-3-Chloro-2-propene-1-ol + NAD+ <=> cis-3-Chloroallyl aldehyde + NADH + H+ (R05234, EC 1.1.1.1). Catalysed by acetaldehyde dehydrogenase / alcohol dehydrogenase: adH2.
